Amino Acid Metabolism in Maribius pelagius DSM 26893
Subsystem of EMBL GEMs Maribius pelagius DSM 26893, a genome-scale metabolic model of Maribius pelagius DSM 26893. It holds 3 reactions and 3 genes.
The model file names no subsystems; reactions are grouped by the subsystem or pathway that their identifiers have in BiGG, VMH, KEGG or MetaCyc, so a group may be only a fragment of its pathway.

1. L-alanine dehydrogenase, EC 1.4.1.1
   L-Alanine + H2O + Nicotinamide adenine dinucleotide → H+ + Nicotinamide adenine dinucleotide - reduced + Ammonium + Pyruvate  (cytosol)
   Genes: WP_091845935.1

2. Ornithine transacetylase, EC 2.3.1.35
   N2-Acetyl-L-ornithine + L-Glutamate ⇌ N-Acetyl-L-glutamate + Ornithine  (cytosol)
   Genes: WP_073128781.1 or WP_091844942.1

3. Phosphoserine:homoserine phosphotransferase
   L-Homoserine + O-Phospho-L-serine → O-Phospho-L-homoserine + L-Serine  (cytosol)